Biosynthesis of enediyne antibiotics - Streptomyces anulatus
KEGG pathway sanl01059
Organism: Streptomyces anulatus (Prokaryotes > Bacteria > Actinomycetota > Streptomyces)
Derived from the reference map by orthology, which does not show that the pathway is active here.
Only part of this genome's gene assignments is listed here.
Class: Metabolism > Metabolism of terpenoids and polyketides

Reactions:
2-Hydroxy-5-methyl-1-naphthoate => 2,7-Dihydroxy-5-methyl-1-naphthoate. 2-Hydroxy-5-methyl-1-naphthoate + 2 Reduced ferredoxin + 2 H+ + Oxygen <=> 2,7-Dihydroxy-5-methyl-1-naphthoate + 2 Oxidized ferredoxin + H2O (R10796, EC 1.14.15.31). Catalysed by 2-hydroxy-5-methyl-1-naphthoate 7-hydroxylase: KZO11_21215, KZO11_32210.
3-Hydroxyhexadeca-4,6,8,10,12,14-hexaenoyl-[acp] => 1,3,5,7,9,11,13-Pentadecaheptaene. 3-Hydroxyhexadeca-4,6,8,10,12,14-hexaenoyl-[acp] <=> 1,3,5,7,9,11,13-Pentadecaheptaene + CO2 + Acyl-carrier protein (R11436). Catalysed by enediyne core biosynthesis thioesterase: KZO11_35235.
NDP-2-amino-4-oxo-2,6-dideoxy-D-galactose <=> NDP-2-amino-2,6-dideoxy-D-galactose (R11433). Catalysed by NDP-hexose 4-ketoreductase: KZO11_25185.
